MapMan bin: Vesicle trafficking > endocytic trafficking
Species: Gossypium hirsutum
Database: MapMan bin assignment (PLAZA 5.0)
Identifier: 22.4
Parent bin: Vesicle trafficking
Child terms with annotated genes: Vesicle trafficking > endocytic trafficking > ESCRT-mediated sorting (116); Vesicle trafficking > endocytic trafficking > Retromer-mediated protein recycling (43); Vesicle trafficking > endocytic trafficking > ubiquitylated cargo adaptation (41); Vesicle trafficking > endocytic trafficking > endocytic recycling (7); Vesicle trafficking > endocytic trafficking > clathrin-independent machinery (2)

Vesicle trafficking > endocytic trafficking > ESCRT-mediated sorting (116):
- Gohir.A01G003585
- Gohir.A01G078600
- Gohir.A01G084800
- Gohir.A02G083400
- Gohir.A03G000027
- Gohir.A03G029800
- Gohir.A03G097101
- Gohir.A03G147400
- Gohir.A03G167400
- Gohir.A03G198500
- Gohir.A04G011700
- Gohir.A04G068400
- Gohir.A05G027400
- Gohir.A05G028400
- Gohir.A05G081900
- Gohir.A05G130500
- Gohir.A05G133300
- Gohir.A05G164900
- Gohir.A05G184800
- Gohir.A05G248700
- Gohir.A05G287100
- Gohir.A05G382800
- Gohir.A06G062200
- Gohir.A06G070000
- Gohir.A06G070833
- Gohir.A06G070866
- Gohir.A06G075400
- Gohir.A06G109400
- Gohir.A06G173500
- Gohir.A06G190100
- Gohir.A06G209300
- Gohir.A07G006400
- Gohir.A07G009700
- Gohir.A07G009800
- Gohir.A07G013800
- Gohir.A07G109300
- Gohir.A07G150100
- Gohir.A07G214000
- Gohir.A08G004700
- Gohir.A08G244300
- Gohir.A09G071000
- Gohir.A09G082701
- Gohir.A09G094800
- Gohir.A09G246100
- Gohir.A10G004800
- Gohir.A10G020300
- Gohir.A10G062500
- Gohir.A10G191000
- Gohir.A10G196700
- Gohir.A10G202200
- Gohir.A11G170900
- Gohir.A11G206400
- Gohir.A11G310500
- Gohir.A11G323000
- Gohir.A12G138000
- Gohir.A13G053800
- Gohir.A13G194300
- Gohir.D01G003400
- Gohir.D01G065700
- Gohir.D01G071200
- Gohir.D02G098700
- Gohir.D02G115600
- Gohir.D02G170600
- Gohir.D02G190500
- Gohir.D02G219900
- Gohir.D03G063500
- Gohir.D03G138700
- Gohir.D03G176700
- Gohir.D04G005200
- Gohir.D04G032400
- Gohir.D04G106900
- Gohir.D05G029300
- Gohir.D05G030000
- Gohir.D05G084800
- Gohir.D05G129900
- Gohir.D05G135200
- Gohir.D05G167900
- Gohir.D05G187600
- Gohir.D05G250500
- Gohir.D05G288200
- Gohir.D05G374900
- Gohir.D06G060500
- Gohir.D06G068600
- Gohir.D06G069532
- Gohir.D06G074300
- Gohir.D06G113600
- Gohir.D06G183500
- Gohir.D06G198500
- Gohir.D06G211700
- Gohir.D07G005600
- Gohir.D07G010000
- Gohir.D07G010100
- Gohir.D07G013600
- Gohir.D07G113100
- Gohir.D07G156400
- Gohir.D07G220500
- Gohir.D08G015000
- Gohir.D08G265200
- Gohir.D09G070800
- Gohir.D09G082600
- Gohir.D09G094700
- Gohir.D09G246700
- Gohir.D10G004800
- Gohir.D10G021100
- Gohir.D10G064200
- Gohir.D10G198700
- Gohir.D10G203800
- Gohir.D10G210400
- Gohir.D11G177900
- Gohir.D11G217300
- Gohir.D11G342100
- Gohir.D12G142000
- Gohir.D13G071300
- Gohir.D13G181800
- Gohir.D13G182000
- Gohir.D13G200100

Vesicle trafficking > endocytic trafficking > Retromer-mediated protein recycling (43):
Gohir.D01G096900, Gohir.D11G046100, Gohir.A07G118000, Gohir.A10G203700, Gohir.A04G048400, Gohir.D07G122400, Gohir.D07G064700, Gohir.A05G185100, Gohir.D03G144300, Gohir.D09G104400, Gohir.A09G186000, Gohir.A05G198301, Gohir.D06G139701, Gohir.D12G248300, Gohir.A01G072501, Gohir.D03G122233, Gohir.A12G056700, Gohir.A09G107550, Gohir.A11G029891, Gohir.D06G205050, Gohir.D06G082500, Gohir.D09G181000, Gohir.D08G113200, Gohir.A12G166100, Gohir.A03G025400,
Gohir.A09G141200, Gohir.A11G042600, Gohir.A05G203200, Gohir.D08G111400, Gohir.D11G033300, Gohir.D03G143100, Gohir.D09G133500, Gohir.A12G247600, Gohir.D02G085100, Gohir.A08G078101, Gohir.D12G056100, Gohir.D04G097400, Gohir.A03G024200, Gohir.D12G169500, Gohir.A07G060000, Gohir.A12G000600, Gohir.A01G110300, Gohir.D05G187900

Vesicle trafficking > endocytic trafficking > ubiquitylated cargo adaptation (41):
- Gohir.A02G005500
- Gohir.A02G140800
- Gohir.A03G139200
- Gohir.A03G148400
- Gohir.A05G047700
- Gohir.A05G240000
- Gohir.A05G269400
- Gohir.A07G023300
- Gohir.A07G213301
- Gohir.A08G221670
- Gohir.A08G250600
- Gohir.A09G064600
- Gohir.A09G176700
- Gohir.A10G147500
- Gohir.A10G168200
- Gohir.A11G005200
- Gohir.A11G059000
- Gohir.A11G131100
- Gohir.A13G156400
- Gohir.A13G156450
- Gohir.D02G006000
- Gohir.D02G162100
- Gohir.D02G171500
- Gohir.D03G051200
- Gohir.D05G050000
- Gohir.D05G241300
- Gohir.D05G271400
- Gohir.D06G094300
- Gohir.D07G026900
- Gohir.D07G155150
- Gohir.D07G219500
- Gohir.D08G241800
- Gohir.D08G272100
- Gohir.D09G063400
- Gohir.D09G172300
- Gohir.D10G118600
- Gohir.D10G174300
- Gohir.D11G004500
- Gohir.D11G063200
- Gohir.D11G136800
- Gohir.D13G161200

Vesicle trafficking > endocytic trafficking > endocytic recycling (7):
Gohir.A01G084000, Gohir.A10G010300, Gohir.A11G278200, Gohir.D01G070400, Gohir.D10G010000, Gohir.D11G226400, Gohir.D11G288300

Vesicle trafficking > endocytic trafficking > clathrin-independent machinery (2):
Gohir.A09G121100 Gohir.D09G117200
